Organism: Arenibacter echinorum. Proteins placed by automatic annotation (unreviewed entries).

Sub-pathway: FMN from riboflavin (ATP route)
Step 1 of 1: riboflavin kinase (EC 2.7.1.26); FAD synthase (EC 2.7.7.2). Genes: LV92_02487 (A0A327R625)
  riboflavin + ATP = FMN + ADP + H(+) [RHEA:14357]
  FMN + ATP + H(+) = FAD + diphosphate [RHEA:17237]

Pathway: FMN biosynthesis (cofactor biosynthesis) in Arenibacter echinorum.
